Receptor: CD81
Organism: Callithrix jacchus

Ligands in cell-cell communication lists:
GPC3: listed by ConnectomeDB2025; inferred from the human pair; PMID 23665349